Beta-alanine metabolism in Intestinibacter bartlettii ERR1022418
Subsystem of AGORA2 Intestinibacter bartlettii ERR1022418, a genome-scale metabolic model of Intestinibacter bartlettii ERR1022418, version 2.01. It holds 3 reactions and 1 gene.
Reactions are grouped by the subsystem they have in other AGORA2 strains.

1. Aminobutyraldehyde Dehydrogenase (ABUTD), EC 1.2.1.-, 1.2.1.19, 1.2.1.3
   4-Aminobutanal + H2O + NAD+ -> 4-Aminobutanoate + 2 H+ + NADH  (cytoplasm)
   Genes: ERR1022418.contigs.RAST.CDS.1907

2. 4-Aminobutyraldehyde:nad[c]+ oxidoreductase (ABUTR), EC 1.2.1.3
   4-Aminobutanal + H2O + NADP+ <-> 4-Aminobutanoate + 2 H+ + NADPH  (cytoplasm)
   Genes: ERR1022418.contigs.RAST.CDS.1907

3. Beta-Aminopropion Aldehyde:NAD+ Oxidoreductase (BAMPPALDOX)
   beta-Aminopropion aldehyde + H2O + NAD+ -> beta-alanine + 2 H+ + NADH  (cytoplasm)
   Genes: ERR1022418.contigs.RAST.CDS.1907